Organism: Halalkalibacter wakoensis JCM 9140. Proteins placed by automatic annotation (unreviewed entries).

Sub-pathway: L-homoserine from L-aspartate
Step 1 of 3: aspartate kinase (EC 2.7.2.4). Genes: JCM9140_225 (W4PWT1), JCM9140_788 (W4PYR9), JCM9140_2192 (W4Q358)
  L-aspartate + ATP = 4-phospho-L-aspartate + ADP [RHEA:23776]
Step 3 of 3: homoserine dehydrogenase (EC 1.1.1.3). Genes: JCM9140_961 (W4PZ38), JCM9140_2794 (W4Q420), JCM9140_3796 (W4Q7G2)
  L-homoserine + NADP(+) = L-aspartate 4-semialdehyde + NADPH + H(+) [RHEA:15761]

Sub-pathway: L-methionine from L-homocysteine (MetE route)
Step 1 of 1: 5-methyltetrahydropteroyltriglutamate--homocysteine S-methyltransferase (EC 2.1.1.14). Genes: metE (JCM9140_2904, W4Q511)
  5-methyltetrahydropteroyltri-L-glutamate + L-homocysteine = tetrahydropteroyltri-L-glutamate + L-methionine [RHEA:21196]

Sub-pathway: L-methionine from L-homocysteine (MetH route)
Step 1 of 1: methionine synthase (EC 2.1.1.13). Genes: JCM9140_1079 (W4PZ44)
  (6S)-5-methyl-5,6,7,8-tetrahydrofolate + L-homocysteine = (6S)-5,6,7,8-tetrahydrofolate + L-methionine [RHEA:11172]

Sub-pathway: O-acetyl-L-homoserine from L-homoserine
Step 1 of 1: homoserine O-acetyltransferase (EC 2.3.1.31). Genes: metAA (JCM9140_368, W4PX87)
  L-homoserine + acetyl-CoA = O-acetyl-L-homoserine + CoA [RHEA:13701]

Pathway: L-methionine biosynthesis via de novo pathway (amino-acid biosynthesis) in Halalkalibacter wakoensis JCM 9140.
